A KEGG organism pathway
Organism: Mangrovimonas cancribranchiae (Prokaryotes > Bacteria > Bacteroidota > Mangrovimonas)
The steps and any description are KEGG's general ones. This genome's genes are matched to them by orthology.
Only part of this genome's gene assignments is listed here.

[Reactions]
- L-Glutamine => Carbamoyl phosphate. 2 ATP + L-Glutamine + HCO3- + H2O <=> 2 ADP + Orthophosphate + L-Glutamate + Carbamoyl phosphate (R00575, EC 6.3.5.5). Catalysed by carbamoyl-phosphate synthase large subunit: carB (R3L15_07850); carbamoyl-phosphate synthase small subunit: carA (R3L15_02400).
- L-Glutamate <=> Ammonia. L-Glutamate + NADP+ + H2O <=> 2-Oxoglutarate + Ammonia + NADPH + H+ (R00248, EC 1.4.1.4). Catalysed by glutamate dehydrogenase (NADP+): gdhA (R3L15_14160).
- L-Glutamine => Ammonia. L-Glutamine + H2O <=> L-Glutamate + Ammonia (R00256, EC 6.3.5.5). Catalysed by carbamoyl-phosphate synthase large subunit: carB; carbamoyl-phosphate synthase small subunit: carA.
- 2-Oxoglutarate => L-Glutamate. L-Aspartate + 2-Oxoglutarate <=> Oxaloacetate + L-Glutamate (R00355, EC 2.6.1.1). Catalysed by aspartate aminotransferase: R3L15_01695.

Name of this pathway: Arginine biosynthesis - Mangrovimonas cancribranchiae
KEGG pathway mcaa00220
Class: Metabolism > Amino acid metabolism
